UMP biosynthesis via salvage pathway in Paracidovorax anthurii

Class: Pyrimidine metabolism. Proteins placed by automatic annotation (unreviewed entries).

Sub-pathway: UMP from uracil
Step 1 of 1: uracil phosphoribosyltransferase (EC 2.4.2.9). Genes: upp (AX018_104740, A0A328Z110)
  UMP + diphosphate = 5-phospho-alpha-D-ribose 1-diphosphate + uracil [RHEA:13017]
